Subunit: MRPL43
Organism: Homo sapiens

Predicted complexes listed under this subunit:
- MRPL43, MRPL1 [hu.MAP3]
- MRPL43, MALSU1 [hu.MAP2]